A KEGG organism pathway
Organism: Thermochaetoides thermophila (Eukaryotes > Fungi > Ascomycetes > Sordariomycetes)
Genes are placed on KEGG's reference pathway by orthology. The organism may not use every step.

Reaction sequence 1
Step 1: L-Aspartate => 4-Phospho-L-aspartate. ATP + L-Aspartate <=> ADP + 4-Phospho-L-aspartate (R00480, EC 2.7.2.4). Catalysed by aspartate kinase: CTHT_0067780.
Step 2: 4-Phospho-L-aspartate => L-Aspartate 4-semialdehyde. L-Aspartate 4-semialdehyde + Orthophosphate + NADP+ <=> 4-Phospho-L-aspartate + NADPH + H+ (R02291, EC 1.2.1.11). Catalysed by aspartate-semialdehyde dehydrogenase: CTHT_0014710.
Step 3: L-Aspartate 4-semialdehyde <=> L-Homoserine. L-Homoserine + NAD+ <=> L-Aspartate 4-semialdehyde + NADH + H+ (R01773, EC 1.1.1.3). Catalysed by homoserine dehydrogenase: CTHT_0043810. Alternatively: L-Homoserine + NADP+ <=> L-Aspartate 4-semialdehyde + NADPH + H+ (R01775, EC 1.1.1.3). Catalysed by homoserine dehydrogenase: CTHT_0043810.
Step 4: L-Homoserine => O-Phospho-L-homoserine. ATP + L-Homoserine <=> ADP + O-Phospho-L-homoserine (R01771, EC 2.7.1.39). Catalysed by homoserine kinase: CTHT_0062710.
Step 5: O-Phospho-L-homoserine => L-Threonine. O-Phospho-L-homoserine + H2O <=> L-Threonine + Orthophosphate (R01466, EC 4.2.3.1). Catalysed by threonine synthase: CTHT_0002020.

Reaction sequence 2
Step 1: 3-Phospho-D-glycerate <=> 3-Phosphonooxypyruvate. 3-Phospho-D-glycerate + NAD+ <=> 3-Phosphonooxypyruvate + NADH + H+ (R01513, EC 1.1.1.95). Catalysed by D-3-phosphoglycerate dehydrogenase / 2-oxoglutarate reductase: CTHT_0028080, CTHT_0043210.
Step 2: 3-Phosphonooxypyruvate <=> O-Phospho-L-serine. O-Phospho-L-serine + 2-Oxoglutarate <=> 3-Phosphonooxypyruvate + L-Glutamate (R04173, EC 2.6.1.52). Catalysed by phosphoserine aminotransferase: CTHT_0028130.
Step 3: O-Phospho-L-serine => L-Serine. O-Phospho-L-serine + H2O <=> L-Serine + Orthophosphate (R00582, EC 3.1.3.3). Catalysed by phosphoserine phosphatase: CTHT_0012220.

Reaction sequence 3
Step 1: Glycine + Lipoylprotein <=> [Protein]-S8-aminomethyldihydrolipoyllysine + CO2 (R03425, EC 1.4.4.2). Catalysed by glycine cleavage system P protein (glycine dehydrogenase): CTHT_0010930.
Step 2: [Protein]-S8-aminomethyldihydrolipoyllysine + Tetrahydrofolate <=> Dihydrolipoylprotein + 5,10-Methylenetetrahydrofolate + Ammonia (R04125, EC 2.1.2.10). Catalysed by glycine cleavage system T protein (aminomethyltransferase): CTHT_0009890.
Step 3: Dihydrolipoylprotein => Lipoylprotein. Dihydrolipoylprotein + NAD+ <=> Lipoylprotein + NADH + H+ (R03815, EC 1.8.1.4). Catalysed by dihydrolipoyl dehydrogenase: CTHT_0048590.
Step 4: From the substrate of step 2: Glycine + Tetrahydrofolate => Ammonia + 5,10-Methylenetetrahydrofolate. Glycine + Tetrahydrofolate + NAD+ <=> 5,10-Methylenetetrahydrofolate + Ammonia + CO2 + NADH + H+ (R01221, EC 1.4.1.27). Catalysed by glycine cleavage system P protein (glycine dehydrogenase): CTHT_0010930; dihydrolipoyl dehydrogenase: CTHT_0048590; glycine cleavage system T protein (aminomethyltransferase): CTHT_0009890; glycine cleavage system H protein: CTHT_0027810.

Reaction sequence 4
Step 1: L-Serine + L-Homocysteine => L-Cystathionine. L-Serine + L-Homocysteine <=> L-Cystathionine + H2O (R01290, EC 4.2.1.22). Catalysed by cystathionine beta-synthase: CTHT_0022050.
Step 2: L-Cystathionine <=> L-Cysteine. L-Cystathionine + H2O <=> L-Cysteine + Ammonia + 2-Oxobutanoate (R01001, EC 4.4.1.1). Catalysed by cystathionine gamma-lyase: CTHT_0061090.

Reaction sequence 5 (genes listed for only part of it)
Step 1: Betaine => N,N-Dimethylglycine. Reaction R13016. No gene is listed for this step.
Step 2: N,N-Dimethylglycine => Sarcosine. Reaction R01564 or R01565 or R13028. No gene is listed for this step.
Step 3: Sarcosine => Glycine. Sarcosine + H2O + Oxygen <=> Glycine + Formaldehyde + Hydrogen peroxide (R00610, EC 1.5.3.1). Catalysed by sarcosine oxidase / L-pipecolate oxidase: CTHT_0042710.
Step 4: Glycine <=> L-Serine. 5,10-Methylenetetrahydrofolate + Glycine + H2O <=> Tetrahydrofolate + L-Serine (R00945, EC 2.1.2.1). Catalysed by glycine hydroxymethyltransferase: CTHT_0016310, CTHT_0047070.
Step 5: L-Serine => Pyruvate. L-Serine <=> Pyruvate + Ammonia (R00220, EC 4.3.1.17, 4.3.1.19). Catalysed by threonine dehydratase: CTHT_0048140, CTHT_0051690; L-serine/L-threonine ammonia-lyase: CTHT_0061490.

Further reactions
  L-Threonine <=> Glycine. L-Threonine <=> Glycine + Acetaldehyde (R00751, EC 4.1.2.48). Catalysed by threonine aldolase: CTHT_0056570.
  Glycine => Glyoxylate. Glycine + H2O + Oxygen <=> Glyoxylate + Ammonia + Hydrogen peroxide (R00366, EC 1.4.3.3). Catalysed by D-amino-acid oxidase: CTHT_0037050, CTHT_0060620.
  Aminoacetone => Methylglyoxal. Aminoacetone + H2O + Oxygen <=> Methylglyoxal + Ammonia + Hydrogen peroxide (R02529, EC 1.4.3.21). Catalysed by primary-amine oxidase: CTHT_0016800, CTHT_0044710.
  Glycine <=> Glyoxylate. Glycine + 2-Oxoglutarate <=> Glyoxylate + L-Glutamate (R00372, EC 2.6.1.44). Catalysed by alanine-glyoxylate transaminase / serine-glyoxylate transaminase / serine-pyruvate transaminase: CTHT_0002380.
  Glycine => 5-Aminolevulinate. Succinyl-CoA + Glycine <=> 5-Aminolevulinate + CoA + CO2 (R00830, EC 2.3.1.37). Catalysed by 5-aminolevulinate synthase: CTHT_0024010.
  Glycine <=> L-Allothreonine. L-Allothreonine <=> Glycine + Acetaldehyde (R06171, EC 4.1.2.48). Catalysed by threonine aldolase: CTHT_0056570.
  L-Threonine => 2-Oxobutanoate. L-Threonine <=> 2-Oxobutanoate + Ammonia (R00996, EC 4.3.1.19). Catalysed by threonine dehydratase: CTHT_0048140, CTHT_0051690; L-serine/L-threonine ammonia-lyase: CTHT_0061490.
  L-Serine <=> Hydroxypyruvate. L-Serine + Pyruvate <=> Hydroxypyruvate + L-Alanine (R00585, EC 2.6.1.51). Catalysed by alanine-glyoxylate transaminase / serine-glyoxylate transaminase / serine-pyruvate transaminase: CTHT_0002380.
  L-Serine <=> Glycine. L-Serine + Glyoxylate <=> Hydroxypyruvate + Glycine (R00588, EC 2.6.1.45). Catalysed by alanine-glyoxylate transaminase / serine-glyoxylate transaminase / serine-pyruvate transaminase: CTHT_0002380.
  L-Serine => L-Cysteine. L-Serine + Hydrogen sulfide <=> L-Cysteine + H2O (R00891, EC 4.2.1.22). Catalysed by cystathionine beta-synthase: CTHT_0022050.
  L-Serine => Phosphatidylserine. CDP-diacylglycerol + L-Serine <=> CMP + Phosphatidylserine (R01800, EC 2.7.8.8). Catalysed by CDP-diacylglycerol---serine O-phosphatidyltransferase: CTHT_0048810.
  L-Serine => L-Tryptophan. L-Serine + Indoleglycerol phosphate <=> L-Tryptophan + D-Glyceraldehyde 3-phosphate + H2O (R02722, EC 4.2.1.20). Catalysed by tryptophan synthase: CTHT_0000630.
  2-Phospho-D-glycerate <=> 3-Phospho-D-glycerate (R01518, EC 5.4.2.12). Catalysed by 2,3-bisphosphoglycerate-independent phosphoglycerate mutase: CTHT_0016420.

Compounds on the reference map, across all species
CO2; Ammonia; Pyruvate; Glycine; Glyoxylate; L-Aspartate; L-Serine; L-Tryptophan; L-Cysteine; Tetrahydrofolate; 2-Oxobutanoate; Choline; 5,10-Methylenetetrahydrofolate; Hydroxypyruvate; L-Threonine; 3-Phospho-D-glycerate; Sarcosine; D-Glycerate; L-Homoserine; Creatine; 5-Aminolevulinate; L-Aspartate 4-semialdehyde; Methylglyoxal; Betaine aldehyde; Guanidinoacetate; 2-Phospho-D-glycerate; Betaine; D-Serine; 1,3-Diaminopropane; O-Phospho-L-serine; N,N-Dimethylglycine; O-Phospho-L-homoserine; [Protein]-S8-aminomethyldihydrolipoyllysine; Aminoacetone; Lipoylprotein; L-Cystathionine; Phosphatidylserine; Dihydrolipoylprotein; 4-Phospho-L-aspartate; (R)-1-Aminopropan-2-ol; 3-Phosphonooxypyruvate; L-2,4-Diaminobutanoate; L-2-Amino-3-oxobutanoic acid; L-Allothreonine; Ectoine; N(gamma)-Acetyldiaminobutyrate; 5-Hydroxyectoine; N(alpha)-Acetyl-L-2,4-diaminobutyrate

Name of this pathway: Glycine, serine and threonine metabolism - Thermochaetoides thermophila
KEGG pathway cthr00260
Class: Metabolism > Amino acid metabolism

Serine is derived from 3-phospho-D-glycerate, an intermediate of glycolysis, and glycine is derived from serine. Threonine is an essential amino acid, which animals cannot synthesize. In bacteria and plants, threonine is derived from aspartate.

Modules complete in this genome
  Serine biosynthesis, glycerate-3P => serine (M00020)
  Cysteine biosynthesis, homocysteine + serine => cysteine (M00338)
  Threonine biosynthesis, aspartate => homoserine => threonine (M00018)
  Glycine cleavage system (M00621)

Related pathways
  Glycolysis / Gluconeogenesis; Citrate cycle (TCA cycle); Purine metabolism; Alanine, aspartate and glutamate metabolism; Cysteine and methionine metabolism; Valine, leucine and isoleucine biosynthesis; Lysine biosynthesis; Arginine and proline metabolism; Cyanoamino acid metabolism; D-Amino acid metabolism; Glycerophospholipid metabolism; Sphingolipid metabolism; Pyruvate metabolism; Glyoxylate and dicarboxylate metabolism; Propanoate metabolism; Methane metabolism; Porphyrin metabolism; Sulfur metabolism
